# Pantothenate and CoA biosynthesis - Metamycoplasma hyosynoviae
KEGG pathway mhyv00770
Organism: Metamycoplasma hyosynoviae (Prokaryotes > Bacteria > Mycoplasmatota > Metamycoplasma)
Genes are placed on KEGG's reference pathway by orthology. The organism may not use every step.
Class: Metabolism > Metabolism of cofactors and vitamins

## Reactions
CoA + Apo-[acyl-carrier protein] => Acyl-carrier protein + Adenosine 3',5'-bisphosphate. CoA + Apo-[acyl-carrier protein] <=> Adenosine 3',5'-bisphosphate + Acyl-carrier protein (R01625, EC 2.7.8.7). Catalysed by holo-[acyl-carrier protein] synthase: MHSN_03030.
